One subsystem of Photobacterium_phosphoreum_A38_bc82_testmultiplegenomes (TheMEMOLab/SalmonMicrobialGenomeAtlas_SMGA), a genome-scale metabolic model of Photobacterium phosphoreum: 22 reactions and 16 genes.

1. 2-acyl-glycerophospho-ethanolamine acyltransferase (n-C18:1)
   2-Acyl-sn-glycero-3-phosphoethanolamine (n-C18:1) + ATP + octadecenoate (n-C18:1) → AMP + phosphatidylethanolamine (dioctadec-11-enoyl, n-C18:1) + Diphosphate  (cytosol)
   Genes: Photobacterium_phosphoreum_A38_bc82__testmultiplegenomes.RAST.CDS.3 or Photobacterium_phosphoreum_A38_bc82__testmultiplegenomes.RAST.CDS.3897 or Photobacterium_phosphoreum_A38_bc82__testmultiplegenomes.RAST.CDS.5 or Photobacterium_phosphoreum_A38_bc82__testmultiplegenomes.RAST.CDS.4 or Photobacterium_phosphoreum_A38_bc82__testmultiplegenomes.RAST.CDS.3898

2. 2-acyl-glycerophospho-glycerol acyltransferase (n-C16:1)
   2-Acyl-sn-glycero-3-phosphoglycerol (n-C16:1) + ATP + Hexadecenoate (n-C16:1) → AMP + Phosphatidylglycerol (dihexadec-9-enoyl, n-C16:1) + Diphosphate  (cytosol)
   Genes: Photobacterium_phosphoreum_A38_bc82__testmultiplegenomes.RAST.CDS.3897 or Photobacterium_phosphoreum_A38_bc82__testmultiplegenomes.RAST.CDS.5 or Photobacterium_phosphoreum_A38_bc82__testmultiplegenomes.RAST.CDS.3 or Photobacterium_phosphoreum_A38_bc82__testmultiplegenomes.RAST.CDS.3898 or Photobacterium_phosphoreum_A38_bc82__testmultiplegenomes.RAST.CDS.4

3. 2-acyl-glycerophospho-glycerol acyltransferase (n-C18:1)
   2-Acyl-sn-glycero-3-phosphoglycerol (n-C18:1) + ATP + octadecenoate (n-C18:1) → AMP + Phosphatidylglycerol (dioctadec-11-enoyl, n-C18:1) + Diphosphate  (cytosol)
   Genes: Photobacterium_phosphoreum_A38_bc82__testmultiplegenomes.RAST.CDS.5 or Photobacterium_phosphoreum_A38_bc82__testmultiplegenomes.RAST.CDS.3897 or Photobacterium_phosphoreum_A38_bc82__testmultiplegenomes.RAST.CDS.3 or Photobacterium_phosphoreum_A38_bc82__testmultiplegenomes.RAST.CDS.3898 or Photobacterium_phosphoreum_A38_bc82__testmultiplegenomes.RAST.CDS.4

4. acetyl-CoA C-acyltransferase (butanoyl-CoA) (r), EC 2.3.1.16, 2.3.1.9
   Acetyl-CoA + Butanoyl-CoA ⇌ 3-Oxohexanoyl-CoA + CoA  (cytosol)
   Genes: (Photobacterium_phosphoreum_A38_bc82__testmultiplegenomes.RAST.CDS.2450 or Photobacterium_phosphoreum_A38_bc82__testmultiplegenomes.RAST.CDS.3723 or Photobacterium_phosphoreum_A38_bc82__testmultiplegenomes.RAST.CDS.1503) or Photobacterium_phosphoreum_A38_bc82__testmultiplegenomes.RAST.CDS.3723

5. acetyl-CoA C-acyltransferase (hexanoyl-CoA) (r), EC 2.3.1.9
   Acetyl-CoA + Hexanoyl-CoA (n-C6:0CoA) ⇌ 3-Oxooctanoyl-CoA + CoA  (cytosol)
   Genes: Photobacterium_phosphoreum_A38_bc82__testmultiplegenomes.RAST.CDS.2450 or Photobacterium_phosphoreum_A38_bc82__testmultiplegenomes.RAST.CDS.3723 or Photobacterium_phosphoreum_A38_bc82__testmultiplegenomes.RAST.CDS.1503

6. acetyl-CoA C-acyltransferase (octanoyl-CoA) (r), EC 2.3.1.16, 2.3.1.9
   Acetyl-CoA + Octanoyl-CoA (n-C8:0CoA) ⇌ 3-Oxodecanoyl-CoA + CoA  (cytosol)
   Genes: (Photobacterium_phosphoreum_A38_bc82__testmultiplegenomes.RAST.CDS.2450 or Photobacterium_phosphoreum_A38_bc82__testmultiplegenomes.RAST.CDS.3723 or Photobacterium_phosphoreum_A38_bc82__testmultiplegenomes.RAST.CDS.1503) or (Photobacterium_phosphoreum_A38_bc82__testmultiplegenomes.RAST.CDS.1503 or Photobacterium_phosphoreum_A38_bc82__testmultiplegenomes.RAST.CDS.2450 or Photobacterium_phosphoreum_A38_bc82__testmultiplegenomes.RAST.CDS.3723)

7. acetyl-CoA C-acyltransferase (decanoyl-CoA) (r), EC 2.3.1.9
   Acetyl-CoA + Decanoyl-CoA (n-C10:0CoA) ⇌ 3-Oxododecanoyl-CoA + CoA  (cytosol)
   Genes: (Photobacterium_phosphoreum_A38_bc82__testmultiplegenomes.RAST.CDS.2450 or Photobacterium_phosphoreum_A38_bc82__testmultiplegenomes.RAST.CDS.3723 or Photobacterium_phosphoreum_A38_bc82__testmultiplegenomes.RAST.CDS.1503) or (Photobacterium_phosphoreum_A38_bc82__testmultiplegenomes.RAST.CDS.1503 or Photobacterium_phosphoreum_A38_bc82__testmultiplegenomes.RAST.CDS.3723 or Photobacterium_phosphoreum_A38_bc82__testmultiplegenomes.RAST.CDS.2450)

8. acetyl-CoA C-acyltransferase (dodecanoyl-CoA) (r), EC 2.3.1.16, 2.3.1.9
   Acetyl-CoA + Dodecanoyl-CoA (n-C12:0CoA) ⇌ 3-Oxotetradecanoyl-CoA + CoA  (cytosol)
   Genes: (Photobacterium_phosphoreum_A38_bc82__testmultiplegenomes.RAST.CDS.1503 or Photobacterium_phosphoreum_A38_bc82__testmultiplegenomes.RAST.CDS.3723 or Photobacterium_phosphoreum_A38_bc82__testmultiplegenomes.RAST.CDS.2450) or (Photobacterium_phosphoreum_A38_bc82__testmultiplegenomes.RAST.CDS.3723 or Photobacterium_phosphoreum_A38_bc82__testmultiplegenomes.RAST.CDS.2450 or Photobacterium_phosphoreum_A38_bc82__testmultiplegenomes.RAST.CDS.1503)

9. acetyl-CoA C-acyltransferase (tetradecanoyl-CoA) (r), EC 2.3.1.155, 2.3.1.16, 2.3.1.9
   Acetyl-CoA + Tetradecanoyl-CoA (n-C14:0CoA) ⇌ 3-oxopalmitoyl-CoA(4-) + CoA  (cytosol)
   Genes: Photobacterium_phosphoreum_A38_bc82__testmultiplegenomes.RAST.CDS.2450 or Photobacterium_phosphoreum_A38_bc82__testmultiplegenomes.RAST.CDS.3723 or Photobacterium_phosphoreum_A38_bc82__testmultiplegenomes.RAST.CDS.1503

10. Acetyl Coenzyme A Carboxylase, EC 6.4.1.2
   Acetyl-CoA + ATP + Bicarbonate → ADP + H+ + Malonyl-CoA + phosphate  (cytosol)
   Genes: (Photobacterium_phosphoreum_A38_bc82__testmultiplegenomes.RAST.CDS.3129 or Photobacterium_phosphoreum_A38_bc82__testmultiplegenomes.RAST.CDS.3128) or Photobacterium_phosphoreum_A38_bc82__testmultiplegenomes.RAST.CDS.3381

11. Malonyl Coenzyme A-Acp Transacylase, EC 2.3.1.-, 2.3.1.0, 2.3.1.39
   acyl carrier protein + Malonyl-CoA ⇌ CoA + Malonyl-[acyl-carrier protein]  (cytosol)
   Genes: (Photobacterium_phosphoreum_A38_bc82__testmultiplegenomes.RAST.CDS.3520 or Photobacterium_phosphoreum_A38_bc82__testmultiplegenomes.RAST.CDS.3519 or Photobacterium_phosphoreum_A38_bc82__testmultiplegenomes.RAST.CDS.182) or Photobacterium_phosphoreum_A38_bc82__testmultiplegenomes.RAST.CDS.179

12. Acetyl Coenzyme A Acp Transacylase, EC 2.3.1.-, 2.3.1.179, 2.3.1.180
   acyl carrier protein + Acetyl-CoA ⇌ Acetyl-ACP + CoA  (cytosol)
   Genes: Photobacterium_phosphoreum_A38_bc82__testmultiplegenomes.RAST.CDS.3520 or Photobacterium_phosphoreum_A38_bc82__testmultiplegenomes.RAST.CDS.3519 or Photobacterium_phosphoreum_A38_bc82__testmultiplegenomes.RAST.CDS.182

13. fatty-acid-CoA thioesterase (dodecanoate), EC 3.1.2.2
   Dodecanoyl-CoA (n-C12:0CoA) + H2O → CoA + laurate + H+  (cytosol)
   Genes: Photobacterium_phosphoreum_A38_bc82__testmultiplegenomes.RAST.CDS.1483

14. fatty-acid-CoA thioesterase (tetradecenoate)
   H2O + Tetradecenoyl-CoA (n-C14:1CoA) → CoA + H+ + tetradecenoate (n-C14:1)  (cytosol)
   Genes: Photobacterium_phosphoreum_A38_bc82__testmultiplegenomes.RAST.CDS.1483

15. 2-acyl-glycerophospho-ethanolamine acyltransferase (n-C14:1)
   2-Acyl-sn-glycero-3-phosphoethanolamine (n-C14:1) + ATP + tetradecenoate (n-C14:1) → AMP + phosphatidylethanolamine (ditetradec-7-enoyl, n-C14:1) + Diphosphate  (cytosol)
   Genes: Photobacterium_phosphoreum_A38_bc82__testmultiplegenomes.RAST.CDS.4 or Photobacterium_phosphoreum_A38_bc82__testmultiplegenomes.RAST.CDS.3898 or Photobacterium_phosphoreum_A38_bc82__testmultiplegenomes.RAST.CDS.3897 or Photobacterium_phosphoreum_A38_bc82__testmultiplegenomes.RAST.CDS.5 or Photobacterium_phosphoreum_A38_bc82__testmultiplegenomes.RAST.CDS.3

16. fatty-acid-CoA thioesterase (hexadecanoate), EC 3.1.2.2, 3.1.2.22
   H2O + Palmitoyl-CoA (n-C16:0CoA) → CoA + H+ + Hexadecanoate (n-C16:0)  (cytosol)
   Genes: Photobacterium_phosphoreum_A38_bc82__testmultiplegenomes.RAST.CDS.1483

17. 2-acyl-glycerophospho-ethanolamine acyltransferase (n-C16:0), EC 2.3.1.40
   2-Acyl-sn-glycero-3-phosphoethanolamine (n-C16:0) + ATP + Hexadecanoate (n-C16:0) → AMP + phosphatidylethanolamine (dihexadecanoyl, n-C16:0) + Diphosphate  (cytosol)
   Genes: Photobacterium_phosphoreum_A38_bc82__testmultiplegenomes.RAST.CDS.3 or Photobacterium_phosphoreum_A38_bc82__testmultiplegenomes.RAST.CDS.3897 or Photobacterium_phosphoreum_A38_bc82__testmultiplegenomes.RAST.CDS.5 or Photobacterium_phosphoreum_A38_bc82__testmultiplegenomes.RAST.CDS.3898 or Photobacterium_phosphoreum_A38_bc82__testmultiplegenomes.RAST.CDS.4

18. 2-acyl-glycerophospho-glycerol acyltransferase (n-C16:0)
   2-Acyl-sn-glycero-3-phosphoglycerol (n-C16:0) + ATP + Hexadecanoate (n-C16:0) → AMP + Phosphatidylglycerol (dihexadecanoyl, n-C16:0) + Diphosphate  (cytosol)
   Genes: Photobacterium_phosphoreum_A38_bc82__testmultiplegenomes.RAST.CDS.3898 or Photobacterium_phosphoreum_A38_bc82__testmultiplegenomes.RAST.CDS.4 or Photobacterium_phosphoreum_A38_bc82__testmultiplegenomes.RAST.CDS.3 or Photobacterium_phosphoreum_A38_bc82__testmultiplegenomes.RAST.CDS.5 or Photobacterium_phosphoreum_A38_bc82__testmultiplegenomes.RAST.CDS.3897

19. fatty-acid-CoA thioesterase (octadecanoate), EC 3.1.2.2
   H2O + Stearoyl-CoA (n-C18:0CoA) → CoA + H+ + octadecanoate (n-C18:0)  (cytosol)
   Genes: Photobacterium_phosphoreum_A38_bc82__testmultiplegenomes.RAST.CDS.1483

20. 2-acyl-glycerophospho-ethanolamine acyltransferase (n-C18:0), EC 2.3.1.40
   2-Acyl-sn-glycero-3-phosphoethanolamine (n-C18:0) + ATP + octadecanoate (n-C18:0) → AMP + phosphatidylethanolamine (dioctadecanoyl, n-C18:0) + Diphosphate  (cytosol)
   Genes: Photobacterium_phosphoreum_A38_bc82__testmultiplegenomes.RAST.CDS.3 or Photobacterium_phosphoreum_A38_bc82__testmultiplegenomes.RAST.CDS.3897 or Photobacterium_phosphoreum_A38_bc82__testmultiplegenomes.RAST.CDS.5 or Photobacterium_phosphoreum_A38_bc82__testmultiplegenomes.RAST.CDS.3898 or Photobacterium_phosphoreum_A38_bc82__testmultiplegenomes.RAST.CDS.4

21. 2-acyl-glycerophospho-glycerol acyltransferase (n-C18:0)
   2-Acyl-sn-glycero-3-phosphoglycerol (n-C18:0) + ATP + octadecanoate (n-C18:0) → AMP + Phosphatidylglycerol (dioctadecanoyl, n-C18:0) + Diphosphate  (cytosol)
   Genes: Photobacterium_phosphoreum_A38_bc82__testmultiplegenomes.RAST.CDS.4 or Photobacterium_phosphoreum_A38_bc82__testmultiplegenomes.RAST.CDS.3898 or Photobacterium_phosphoreum_A38_bc82__testmultiplegenomes.RAST.CDS.3 or Photobacterium_phosphoreum_A38_bc82__testmultiplegenomes.RAST.CDS.3897 or Photobacterium_phosphoreum_A38_bc82__testmultiplegenomes.RAST.CDS.5

22. fatty-acid-CoA thioesterase (tetradecanoate)
   H2O + Tetradecanoyl-CoA (n-C14:0CoA) → CoA + H+ + tetradecanoate (n-C14:0)  (cytosol)
   Genes: Photobacterium_phosphoreum_A38_bc82__testmultiplegenomes.RAST.CDS.1483

Subsystem: Fatty acid oxidation